L-methionine biosynthesis via salvage pathway in Anopheles merus

Class: Amino-acid biosynthesis. Proteins placed by automatic annotation (unreviewed entries).

Sub-pathway: S-methyl-5-thio-alpha-D-ribose 1-phosphate from S-methyl-5'-thioadenosine (phosphorylase route)
Step 1 of 1: S-methyl-5'-thioadenosine phosphorylase (EC 2.4.2.28). Genes: AMEM015653 (A0A182VIQ8)
  S-methyl-5'-thioadenosine + phosphate = 5-(methylsulfanyl)-alpha-D-ribose 1-phosphate + adenine [RHEA:11852]

Sub-pathway: L-methionine from S-methyl-5-thio-alpha-D-ribose 1-phosphate
Step 1 of 6: S-methyl-5-thioribose-1-phosphate isomerase (EC 5.3.1.23). Genes: AMEM012366 (A0A182VBY7)
  5-(methylsulfanyl)-alpha-D-ribose 1-phosphate = 5-(methylsulfanyl)-D-ribulose 1-phosphate [RHEA:19989]
Step 2 of 6: methylthioribulose 1-phosphate dehydratase (EC 4.2.1.109). Genes: AMEM011189 (A0A182V9K5)
  5-(methylsulfanyl)-D-ribulose 1-phosphate = 5-methylsulfanyl-2,3-dioxopentyl phosphate + H2O [RHEA:15549]
Step 5 of 6: acireductone dioxygenase (Ni(2+)-requiring) (EC 1.13.11.53); acireductone dioxygenase (Fe(2+)-requiring) (EC 1.13.11.54). Genes: AMEM001767 (A0A182UQ92)
  1,2-dihydroxy-5-(methylsulfanyl)pent-1-en-3-one + O2 = 3-(methylsulfanyl)propanoate + CO + formate + 2 H(+) [RHEA:14161]
  1,2-dihydroxy-5-(methylsulfanyl)pent-1-en-3-one + O2 = 4-methylsulfanyl-2-oxobutanoate + formate + 2 H(+) [RHEA:24504]
